Pathway: Autophagy - yeast - Moniliophthora roreri
KEGG pathway mrr04138
Organism: Moniliophthora roreri (Eukaryotes > Fungi > Basidiomycetes > Agaricomycetes)
Genes are placed on KEGG's reference pathway by orthology. The organism may not use every step.
Class: Cellular Processes > Transport and catabolism

Autophagy is a non-selective and bulk intracellular degradation system of eukaryotic cells and is highly conserved from yeast to human. In this process, the double-membrane vesicle, known as autophagosome, is formed and sequesters organelles or portions of cytosol. The autophagosome is subsequently fused with the vacuole for breakdown by resident hydrolases, and the resulting metabolites are delivered for reuse. In yeast, nutrient withdrawal is the primary stimulus that induces autophagy. Autophagy plays a central role in normal development and cell homeostasis of yeast.

Interactions and regulation (reference wiring, genes placed by orthology):
  Moror_212 [KRAS]/Moror_9749 [KRAS] activates Moror_17903 [PKA].
  Moror_17903 [PKA] indirectly inhibits Moror_10625 [ULK2] and Moror_3357 [ATG13] by phosphorylation.
  Moror_3357 [ATG13] activates Moror_10274 [ATG9], Moror_10625 [ULK2] and Moror_14340 [ATG17].
  Moror_10625 [ULK2] activates Moror_10274 [ATG9] and Moror_7968 [ATG2]/Moror_7969 [ATG2] by phosphorylation.
  Moror_7968 [ATG2]/Moror_7969 [ATG2] activates Moror_10274 [ATG9] and Moror_16067 [WIPI1_2]/Moror_1920 [WIPI1_2].
  Moror_10274 [ATG9] binds Moror_6283 [ATG27] and Moror_10408 [ATG11].
  Moror_10274 [ATG9] activates Moror_16067 [WIPI1_2]/Moror_1920 [WIPI1_2].
  Moror_14340 [ATG17] activates Moror_10274 [ATG9].
  The complex of Moror_10625 [ULK2] + Moror_10352 [SNF1] + Moror_3411 [SAK1] activates Moror_10352 [SNF1] by phosphorylation.
  Moror_10352 [SNF1] indirectly activates Moror_10625 [ULK2].
  Moror_6916 [ACTR2] group (Moror_6916 [ACTR2], Moror_8984 [ACTR3], Moror_8957 [ARPC5], Moror_6392 [ARPC4], Moror_13916 [ARPC3], Moror_11300 [ARPC1A_B], Moror_14087 [ARPC2]) activates Moror_10408 [ATG11].
  Moror_14197 [SPT]/Moror_4594 [SPT] inhibits the complex of Moror_1727 [RAPTOR] + Moror_14827 [MLST8].
  The complex of Moror_1727 [RAPTOR] + Moror_14827 [MLST8] activates Moror_17649 [SCH9] by phosphorylation.
  The complex of Moror_1727 [RAPTOR] + Moror_14827 [MLST8] inhibits Moror_3357 [ATG13] by phosphorylation.
  Moror_17649 [SCH9] inhibits Moror_8065 [RIM15].
  The complex of Moror_10770 [EIF2AK4] + Moror_3604 [EIF2S1] + Moror_1727 [RAPTOR] + Moror_14827 [MLST8] inhibits Moror_10770 [EIF2AK4] by phosphorylation.
  Moror_10770 [EIF2AK4] activates Moror_3604 [EIF2S1] by phosphorylation.
  The complex of Moror_8985 [IGBP1] + Moror_1727 [RAPTOR] + Moror_14827 [MLST8] + Moror_14287 [PPP2C] activates Moror_8985 [IGBP1] by phosphorylation.
  Moror_8985 [IGBP1] activates Moror_14287 [PPP2C].
  Moror_14287 [PPP2C] indirectly inhibits Moror_10625 [ULK2] by dephosphorylation.
  Moror_13868 [TIPRL] inhibits Moror_8985 [IGBP1].
  Moror_6869 [BECN] binds Moror_4590 [PIK3C3].
  Moror_4590 [PIK3C3] activates 1-Phosphatidyl-D-myo-inositol by phosphorylation.
  Moror_8324 [IPMK] indirectly inhibits 1-Phosphatidyl-1D-myo-inositol 3-phosphate.
  1-Phosphatidyl-1D-myo-inositol 3-phosphate activates Moror_16067 [WIPI1_2]/Moror_1920 [WIPI1_2].
  Moror_17428 [PIK3R4] activates Moror_4590 [PIK3C3].
  Moror_10782 [MTMR6_7_8] activates 1-Phosphatidyl-1D-myo-inositol 3-phosphate by dephosphorylation.
  Moror_119 [IP6K] indirectly inhibits 1-Phosphatidyl-1D-myo-inositol 3-phosphate.
  Moror_3433 [ATG7] activates Moror_2510 [ATG12] and Moror_2308 [GABARAP].
  Moror_17507 [ATG10L] activates Moror_2510 [ATG12].
  Moror_9017 [ATG5] binds Moror_2510 [ATG12].
  Moror_165 [ATG16L1] binds the complex of Moror_9017 [ATG5] + Moror_2510 [ATG12].
  The complex of Moror_2510 [ATG12] + Moror_9017 [ATG5] + Moror_165 [ATG16L1] indirectly activates Moror_2308 [GABARAP].
  The complex of Moror_2510 [ATG12] + Moror_9017 [ATG5] + Moror_165 [ATG16L1] activates Moror_10322 [ATG3].
  Moror_10322 [ATG3] activates Moror_2308 [GABARAP].
  Moror_1790 [ATG4] activates Moror_2308 [GABARAP].
  Moror_1790 [ATG4] inhibits the complex of Phosphatidylethanolamine + Moror_2308 [GABARAP].

Genes:
  Moror_212: ras protein [K07827]
  Moror_9749: ras protein [K07827]
  Moror_17903: agc pka protein kinase [K04345; EC 2.7.11.11]
  Moror_3411: other camkk elm protein kinase [K21157; EC 2.7.11.1]
  Moror_10352: snf 1 [K12761; EC 2.7.11.1]
  Moror_10625: other ulk ulk protein kinase [K08269; EC 2.7.11.1]
  Moror_3357: autophagy protein [K08331]
  Moror_14340: kinase activator [K08329]
  Moror_10274: autophagy protein [K17907]
  Moror_7968: hypothetical protein [K17906]
  Moror_7969: autophagy regulatory protein [K17906]
  Moror_16067: protein-vacuolar targeting protein [K17908]
  Moror_1920: autophagy-related protein [K17908]
  Moror_6283: autophagy-related protein 27 [K21141]
  Moror_10408: autophagy-related protein 11 [K08330]
  Moror_6916: actin binding protein [K17260]
  Moror_8984: arp2 3 complex subunit [K18584]
  Moror_11300: actin-related protein 2 3 complex subunit [K05757]
  Moror_14087: arp2 3 complex 34 kda subunit [K05758]
  Moror_13916: arp2 3 complex 21 kda subunit [K05756]
  Moror_6392: arp2 3 complex 20 kda subunit [K05755]
  Moror_8957: arp2 3 complex 16 kda subunit [K05754]
  Moror_17649: agc akt protein kinase [K19800; EC 2.7.11.1]
  Moror_14197: serine palmitoyltransferase [K00654; EC 2.3.1.50]
  Moror_4594: serine c-palmitoyltransferase [K00654; EC 2.3.1.50]
  Moror_1727: hypothetical protein [K07204]
  Moror_14827: hypothetical protein [K08266]
  Moror_8985: serine threonine protein phosphatase pp2a-associated protein [K17606]
  Moror_14287: serine threonine-protein phosphatase pp2a catalytic subunit [K04382; EC 3.1.3.16]
  Moror_13868: type 2a phosphatase activator tip41 [K17607]
  Moror_8065: serine threonine protein [K12767; EC 2.7.11.36]
  Moror_10770: eif2 alpha kinase gcn2 [K16196; EC 2.7.11.1]
  Moror_3604: eukaryotic translation initiation factor 2 subunit alpha [K03237]
  Moror_13180: hypothetical protein [K06655; EC 2.7.11.22]
  Moror_6809: g1 s-specific cyclin [K21197]
  Moror_2308: autophagy-related protein 8 [K08341]
  Moror_6869: autophagy protein [K08334]
  Moror_17428: phosphoinositide 3-kinase regulatory subunit 4 [K08333; EC 2.7.11.1]
  Moror_4590: atypical pikk pi3k protein kinase [K00914; EC 2.7.1.137]
  Moror_8324: inositol polyphosphate multikinase [K00915; EC 2.7.1.140, 2.7.1.151]
  Moror_119: inositol hexakisphosphate kinase 1 [K07756; EC 2.7.4.21]
  Moror_10782: protein phosphatase [K18083; EC 3.1.3.64, 3.1.3.95]
  Moror_2510: ubiquitin-like modifier [K08336]
  Moror_3433: hypothetical protein [K08337]
  Moror_17507: autophagy protein 10 [K17888]
  Moror_9017: autophagy protein 5 [K08339]
  Moror_165: autophagy protein 16 [K17890]
  Moror_10322: autophagy-related protein 3 [K08343]
  Moror_1790: cysteine protease [K08342; EC 3.4.22.-]
  Moror_15255: snare domain containing protein [K08502]
  Moror_17531: vesicle transport v-snare protein vti1 [K08493]
  Moror_7805: vesicle transport v-snare protein vti1 [K08493]
  Moror_11352: snare ykt6 [K08516]
  Moror_13841: vesicular-fusion protein sec18 [K06027; EC 3.6.4.6]
  Moror_17212: vesicular-fusion protein sec17 [K15296]
  Moror_164: rab small monomeric gtpase [K07897; EC 3.6.5.2]
  Moror_12452: vacuolar fusion protein mon1 [K20195]
  Moror_7134: vacuolar membrane protein [K20179]
  Moror_7791: vacuolar protein sorting vps16 [K20180]
  Moror_890: vacuolar protein sorting protein [K20181]
  Moror_17580: atp binding protein [K20182]
  Moror_3184: transforming growth factor-beta receptor-associated protein 1 [K20177]
  Moror_11751: hypothetical protein [K20177]
  Moror_6308: late endosome to vacuole transport-related [K20178]
  Moror_12355: rab guanyl-nucleotide exchange factor [K20183]
  Moror_11350: vacuolar protein sorting 41 [K20184]
  Moror_7340: aspartic peptidase a1 [K01381; EC 3.4.23.25]
  Moror_7383: vacuolar protease a [K01381; EC 3.4.23.25]
  Moror_17908: serine-type endopeptidase [K01336; EC 3.4.21.48, 3.4.21.-]
  Moror_4471: serine-type endopeptidase [K01336; EC 3.4.21.48, 3.4.21.-]
  Moror_849: lipase [K17900; EC 3.1.1.3]
  Moror_3901: lipase [K17900; EC 3.1.1.3]
  Moror_14950: lipase [K17900; EC 3.1.1.3]
  Moror_588: autophagy protein [K06902]
  Moror_5486: hypothetical protein [K14209]
